Protoheme degradation in Xenopus tropicalis

Class: Porphyrin-containing compound metabolism. Proteins placed by automatic annotation (unreviewed entries).

Member: biliverdin reductase (EC 1.3.1.24). Genes: blvra (TEgg035m18.1-001, Q6GLB4)
  (4Z,15Z)-bilirubin IXalpha + NADP(+) = biliverdin IXalpha + NADPH + H(+) [RHEA:15793]
  (4Z,15Z)-bilirubin IXalpha + NAD(+) = biliverdin IXalpha + NADH + H(+) [RHEA:15797]
Other members. Genes: blvra (A0A8J0PEC2)
